Organism: Carpinus fangiana
Source: MapMan bin assignment (PLAZA 5.0)

Genes assigned to this bin (4):
Cfa000263 Cfa002451 Cfa006269 Cfa008707

MapMan bin: Multi-process regulation > Rop-GTPase regulatory system > ROP GTPase effector activities > GTPase effector (RIC)
Identifier: 27.4.5.2
Parent bin: Multi-process regulation > Rop-GTPase regulatory system > ROP GTPase effector activities
